A KEGG organism pathway
Organism: Idiomarina abyssalis (Prokaryotes > Bacteria > other Gammaproteobacteria > Idiomarina)
The steps and any description are KEGG's general ones. This genome's genes are matched to them by orthology.
Only part of this genome's gene assignments is listed here.

## Reactions
* UDP-alpha-D-galactose <=> UDP-glucose. UDP-glucose <=> UDP-alpha-D-galactose (R00291, EC 5.1.3.2). Catalysed by UDP-glucose 4-epimerase: galE (K5X84_00415).
* D-Tagatose 6-phosphate <=> D-Tagatose 1,6-bisphosphate. D-Tagatose 6-phosphate + ATP <=> D-Tagatose 1,6-bisphosphate + ADP (R03236, EC 2.7.1.11). Catalysed by 6-phosphofructokinase 1: K5X84_02950.
* D-Tagatose 6-phosphate <=> D-Tagatose 1,6-bisphosphate. CTP + D-Tagatose 6-phosphate <=> CDP + D-Tagatose 1,6-bisphosphate (R03237, EC 2.7.1.11). Catalysed by 6-phosphofructokinase 1: K5X84_02950.
* D-Tagatose 6-phosphate <=> D-Tagatose 1,6-bisphosphate. UTP + D-Tagatose 6-phosphate <=> UDP + D-Tagatose 1,6-bisphosphate (R03238, EC 2.7.1.11). Catalysed by 6-phosphofructokinase 1: K5X84_02950.
* D-Tagatose 6-phosphate <=> D-Tagatose 1,6-bisphosphate. ITP + D-Tagatose 6-phosphate <=> IDP + D-Tagatose 1,6-bisphosphate (R03239, EC 2.7.1.11). Catalysed by 6-phosphofructokinase 1: K5X84_02950.
* D-Glucose 1-phosphate <=> UDP-glucose. UTP + D-Glucose 1-phosphate <=> Diphosphate + UDP-glucose (R00289, EC 2.7.7.9). Catalysed by UTP--glucose-1-phosphate uridylyltransferase: galU (K5X84_03650).
* D-Glucose 1-phosphate <=> alpha-D-Glucose 6-phosphate (R00959, EC 5.4.2.2). Catalysed by phosphoglucomutase: pgm (K5X84_05325).

Name of this pathway: Galactose metabolism - Idiomarina abyssalis
KEGG pathway iab00052
Class: Metabolism > Carbohydrate metabolism
